Purine metabolism - Qipengyuania algicola
KEGG pathway qid00230
Organism: Qipengyuania algicola (Prokaryotes > Bacteria > Alphaproteobacteria > Qipengyuania)
The steps and any description are KEGG's general ones. This genome's genes are matched to them by orthology.
Only part of this genome's gene assignments is listed here.
Class: Metabolism > Nucleotide metabolism

Guanine ribonucleotide biosynthesis, IMP => GDP,GTP (module M00050, partly present):
1. IMP => Xanthosine 5'-phosphate. Reaction R01130.
2. Xanthosine 5'-phosphate => GMP. ATP + Xanthosine 5'-phosphate + Ammonia <=> AMP + Diphosphate + GMP (R01230, EC 6.3.5.2). Catalysed by GMP synthase (glutamine-hydrolysing): guaA (ACFCW2_04120). Alternatively: ATP + Xanthosine 5'-phosphate + L-Glutamine + H2O <=> AMP + Diphosphate + GMP + L-Glutamate (R01231, EC 6.3.5.2). Catalysed by GMP synthase (glutamine-hydrolysing): guaA.
3. GMP <=> GDP. Reaction R00332.
4. GDP <=> GTP. ATP + GDP <=> ADP + GTP (R00330, EC 2.7.4.6). Catalysed by nucleoside-diphosphate kinase: ndk (ACFCW2_09805).

Adenine ribonucleotide biosynthesis, IMP => ADP,ATP (module M00049, partly present):
1. IMP => N6-(1,2-Dicarboxyethyl)-AMP. Reaction R01135.
2. N6-(1,2-Dicarboxyethyl)-AMP => AMP. N6-(1,2-Dicarboxyethyl)-AMP <=> Fumarate + AMP (R01083, EC 4.3.2.2). Catalysed by adenylosuccinate lyase: purB (ACFCW2_11005).
3. AMP <=> ADP. Reaction R00127 or R00333.
4. ADP <=> ATP. ATP + NDP <=> ADP + Nucleoside triphosphate (R00331, EC 2.7.4.6). Catalysed by nucleoside-diphosphate kinase: ndk.

Further reactions:
  5'-Phosphoribosyl-N-formylglycinamide => 2-(Formamido)-N1-(5'-phosphoribosyl)acetamidine. ATP + 5'-Phosphoribosyl-N-formylglycinamide + L-Glutamine + H2O <=> ADP + Orthophosphate + 2-(Formamido)-N1-(5'-phosphoribosyl)acetamidine + L-Glutamate (R04463, EC 6.3.5.3). Catalysed by phosphoribosylformylglycinamidine synthase subunit PurL: purL (ACFCW2_12965).
  2-(Formamido)-N1-(5'-phosphoribosyl)acetamidine => Aminoimidazole ribotide. ATP + 2-(Formamido)-N1-(5'-phosphoribosyl)acetamidine <=> ADP + Orthophosphate + Aminoimidazole ribotide (R04208, EC 6.3.3.1). Catalysed by phosphoribosylformylglycinamidine cyclo-ligase: purM (ACFCW2_09820).
  1-(5'-Phosphoribosyl)-5-amino-4-(N-succinocarboxamide)-imidazole <=> 1-(5'-Phosphoribosyl)-5-amino-4-imidazolecarboxamide. 1-(5'-Phosphoribosyl)-5-amino-4-(N-succinocarboxamide)-imidazole <=> Fumarate + 1-(5'-Phosphoribosyl)-5-amino-4-imidazolecarboxamide (R04559, EC 4.3.2.2). Catalysed by adenylosuccinate lyase: purB.
  dADP <=> dATP. ATP + dADP <=> ADP + dATP (R01137, EC 2.7.4.6). Catalysed by nucleoside-diphosphate kinase: ndk.
  ATP => AMP. ATP + H2O <=> AMP + Diphosphate (R00087, EC 3.6.1.9). Catalysed by nucleoside triphosphate diphosphatase: mazG (ACFCW2_12275).
  dGDP <=> dGTP. ATP + dGDP <=> ADP + dGTP (R01857, EC 2.7.4.6). Catalysed by nucleoside-diphosphate kinase: ndk.
  N6-Succino-2-amino-2'-deoxyadenylate => dZMP. N6-Succino-2-amino-2'-deoxyadenylate <=> dZMP + Fumarate (R12851, EC 4.3.2.2). Catalysed by adenylosuccinate lyase: purB.
  dZDP => dZTP. dZDP + ATP <=> dZTP + ADP (R12853, EC 2.7.4.6). Catalysed by nucleoside-diphosphate kinase: ndk.
  GTP => GMP. GTP + H2O <=> GMP + Diphosphate (R00426, EC 3.6.1.9). Catalysed by nucleoside triphosphate diphosphatase: mazG.
  IDP <=> ITP. ATP + IDP <=> ADP + ITP (R00722, EC 2.7.4.6). Catalysed by nucleoside-diphosphate kinase: ndk.
  ITP => IMP. ITP + H2O <=> IMP + Diphosphate (R00720, EC 3.6.1.66, 3.6.1.8). Catalysed by nucleoside triphosphate diphosphatase: mazG.
  dIDP <=> dITP. ATP + dIDP <=> ADP + dITP (R03530, EC 2.7.4.6). Catalysed by nucleoside-diphosphate kinase: ndk.

Modules complete in this genome:
  De novo purine biosynthesis, PRPP + glutamine => IMP (M00048)
